# Thiamine metabolism - Hydrogenophaga taeniospiralis
KEGG pathway htn00730
Organism: Hydrogenophaga taeniospiralis (Prokaryotes > Bacteria > Betaproteobacteria > Hydrogenophaga)
Projected from a reference pathway through KEGG orthologs, so not all of it need apply to this organism.
Class: Metabolism > Metabolism of cofactors and vitamins

Thiamine biosynthesis, prokaryotes, AIR (+ DXP/glycine) => TMP/TPP (module M00895, partly present)
(1) Sulfur-carrier protein => Adenylyl-[sulfur-carrier protein]. Reaction R07459. No gene is listed for this step.
(2) Adenylyl-[sulfur-carrier protein] => Thiocarboxy-[sulfur-carrier protein]. Reaction R07461. No gene is listed for this step.
(3) New starting compound: Glycine => Iminoglycine. Glycine + Oxygen <=> Iminoglycine + Hydrogen peroxide (R07463, EC 1.4.3.19). Catalysed by glycine oxidase: KI616_21055.
(4) 1-Deoxy-D-xylulose 5-phosphate + Iminoglycine + Thiocarboxy-[sulfur-carrier protein] => 2-[(2R,5Z)-2-Carboxy-4-methylthiazol-5(2H)-ylidene]ethyl phosphate. 1-Deoxy-D-xylulose 5-phosphate + Iminoglycine + Thiocarboxy-[sulfur-carrier protein] <=> 2-[(2R,5Z)-2-Carboxy-4-methylthiazol-5(2H)-ylidene]ethyl phosphate + Sulfur-carrier protein + 2 H2O (R10247, EC 2.8.1.10). Catalysed by thiazole synthase: KI616_21065.
(5) 2-[(2R,5Z)-2-Carboxy-4-methylthiazol-5(2H)-ylidene]ethyl phosphate => 2-(2-Carboxy-4-methylthiazol-5-yl)ethyl phosphate. Reaction R09977. No gene is listed for this step.
(6) New starting compound: Aminoimidazole ribotide => 4-Amino-2-methyl-5-(phosphooxymethyl)pyrimidine. Aminoimidazole ribotide + S-Adenosyl-L-methionine <=> 4-Amino-2-methyl-5-(phosphooxymethyl)pyrimidine + 5'-Deoxyadenosine + L-Methionine + Formate + CO (R03472, EC 4.1.99.17). Catalysed by phosphomethylpyrimidine synthase: thiC (KI616_21050).
(7) 4-Amino-2-methyl-5-(phosphooxymethyl)pyrimidine => 4-Amino-5-hydroxymethyl-2-methylpyrimidine diphosphate. ATP + 4-Amino-2-methyl-5-(phosphooxymethyl)pyrimidine <=> ADP + 4-Amino-5-hydroxymethyl-2-methylpyrimidine diphosphate (R04509, EC 2.7.4.7). Catalysed by hydroxymethylpyrimidine/phosphomethylpyrimidine kinase: KI616_04675; hydroxymethylpyrimidine kinase / phosphomethylpyrimidine kinase / thiamine-phosphate diphosphorylase: thiD (KI616_21070).
(8) 4-Amino-5-hydroxymethyl-2-methylpyrimidine diphosphate + 2-(2-Carboxy-4-methylthiazol-5-yl)ethyl phosphate => Thiamin monophosphate. 4-Amino-5-hydroxymethyl-2-methylpyrimidine diphosphate + 2-(2-Carboxy-4-methylthiazol-5-yl)ethyl phosphate <=> Thiamin monophosphate + Diphosphate + CO2 (R10712, EC 2.5.1.3). Catalysed by hydroxymethylpyrimidine kinase / phosphomethylpyrimidine kinase / thiamine-phosphate diphosphorylase: thiD.
(9) Thiamin monophosphate => Thiamin diphosphate. ATP + Thiamin monophosphate <=> ADP + Thiamin diphosphate (R00617, EC 2.7.4.16). Catalysed by thiamine-monophosphate kinase: thiL (KI616_24380).

Thiamine salvage pathway, HMP/HET => TMP (module M00899, partly present)
(1) 5-(2-Hydroxyethyl)-4-methylthiazole => 4-Methyl-5-(2-phosphooxyethyl)thiazole. Reaction R04448. No gene is listed for this step.
(2) New starting compound: 4-Amino-5-hydroxymethyl-2-methylpyrimidine => 4-Amino-2-methyl-5-(phosphooxymethyl)pyrimidine. ATP + 4-Amino-5-hydroxymethyl-2-methylpyrimidine <=> ADP + 4-Amino-2-methyl-5-(phosphooxymethyl)pyrimidine (R03471, EC 2.7.1.49). Catalysed by hydroxymethylpyrimidine/phosphomethylpyrimidine kinase: KI616_04675; hydroxymethylpyrimidine kinase / phosphomethylpyrimidine kinase / thiamine-phosphate diphosphorylase: thiD.
(3) 4-Amino-2-methyl-5-(phosphooxymethyl)pyrimidine => 4-Amino-5-hydroxymethyl-2-methylpyrimidine diphosphate. Reaction R04509 (KI616_04675, thiD), as in step 7 of module M00895.
(4) 4-Amino-5-hydroxymethyl-2-methylpyrimidine diphosphate + 4-Methyl-5-(2-phosphooxyethyl)thiazole => Thiamin monophosphate. 4-Amino-5-hydroxymethyl-2-methylpyrimidine diphosphate + 4-Methyl-5-(2-phosphooxyethyl)thiazole <=> Diphosphate + Thiamin monophosphate (R03223, EC 2.5.1.3). Catalysed by hydroxymethylpyrimidine kinase / phosphomethylpyrimidine kinase / thiamine-phosphate diphosphorylase: thiD.

Further reactions
* Thiamin monophosphate => Thiamine. Thiamin monophosphate + H2O <=> Thiamine + Orthophosphate (R02135, EC 3.1.3.100). Catalysed by ribosome biogenesis GTPase / thiamine phosphate phosphatase: rsgA (KI616_08595), rsgA (KI616_21175).
* Thiamin diphosphate => Thiamin monophosphate. Thiamin diphosphate + H2O <=> Thiamin monophosphate + Orthophosphate (R00615, EC 3.6.1.-). Catalysed by ribosome biogenesis GTPase / thiamine phosphate phosphatase: rsgA.
* Thiamin diphosphate => Thiamin triphosphate. Thiamin diphosphate + ADP <=> Thiamin triphosphate + AMP (R11319, EC 2.7.4.3). Catalysed by adenylate kinase: adk (KI616_12530).
* D-Glyceraldehyde 3-phosphate + Pyruvate => 1-Deoxy-D-xylulose 5-phosphate. Pyruvate + D-Glyceraldehyde 3-phosphate <=> 1-Deoxy-D-xylulose 5-phosphate + CO2 (R05636, EC 2.2.1.7). Catalysed by 1-deoxy-D-xylulose-5-phosphate synthase: dxs (KI616_16430).
* [Enzyme]-cysteine + L-Cysteine => [Enzyme]-S-sulfanylcysteine. [Enzyme]-cysteine + L-Cysteine <=> [Enzyme]-S-sulfanylcysteine + L-Alanine (R07460, EC 2.8.1.7). Catalysed by cysteine desulfurase: KI616_07820, KI616_07870, KI616_14025.
